# Peptidoglycan biosynthesis - Paracoccus aminophilus
KEGG pathway pami00550
Organism: Paracoccus aminophilus (Prokaryotes > Bacteria > Alphaproteobacteria > Paracoccus)
The steps and any description are KEGG's general ones. This genome's genes are matched to them by orthology.
Class: Metabolism > Glycan biosynthesis and metabolism

[Reactions]
  UDP-N-acetyl-alpha-D-glucosamine => UDP-N-acetyl-3-(1-carboxyvinyl)-D-glucosamine. Phosphoenolpyruvate + UDP-N-acetyl-alpha-D-glucosamine <=> UDP-N-acetyl-3-(1-carboxyvinyl)-D-glucosamine + Orthophosphate (R00660, EC 2.5.1.7). Catalysed by UDP-N-acetylglucosamine 1-carboxyvinyltransferase: JCM7686_0829.
  UDP-N-acetyl-3-(1-carboxyvinyl)-D-glucosamine => UDP-N-acetylmuramate. UDP-N-acetylmuramate + NAD+ <=> UDP-N-acetyl-3-(1-carboxyvinyl)-D-glucosamine + NADH + H+ (R03191, EC 1.3.1.98). Catalysed by UDP-N-acetylmuramate dehydrogenase: JCM7686_0686.
  UDP-N-acetylmuramate => UDP-N-acetylmuramoyl-L-alanine. ATP + UDP-N-acetylmuramate + L-Alanine <=> ADP + Orthophosphate + UDP-N-acetylmuramoyl-L-alanine (R03193, EC 6.3.2.8). Catalysed by UDP-N-acetylmuramate--alanine ligase: JCM7686_0682.
  UDP-N-acetylmuramoyl-L-alanine => UDP-N-acetylmuramoyl-L-alanyl-D-glutamate. ATP + UDP-N-acetylmuramoyl-L-alanine + D-Glutamate <=> ADP + Orthophosphate + UDP-N-acetylmuramoyl-L-alanyl-D-glutamate (R02783, EC 6.3.2.9). Catalysed by UDP-N-acetylmuramoylalanine--D-glutamate ligase: JCM7686_2545.
  UDP-N-acetylmuramoyl-L-alanyl-gamma-D-glutamyl-L-lysine + D-Alanyl-D-alanine => UDPMurNAc(oyl-L-Ala-D-gamma-Glu-L-Lys-D-Ala-D-Ala). ATP + UDP-N-acetylmuramoyl-L-alanyl-gamma-D-glutamyl-L-lysine + D-Alanyl-D-alanine <=> ADP + Orthophosphate + UDPMurNAc(oyl-L-Ala-D-gamma-Glu-L-Lys-D-Ala-D-Ala) (R04573, EC 6.3.2.10). Catalysed by UDP-N-acetylmuramoyl-tripeptide--D-alanyl-D-alanine ligase: JCM7686_2547.
  UDPMurNAc(oyl-L-Ala-D-gamma-Glu-L-Lys-D-Ala-D-Ala) + di-trans,poly-cis-Undecaprenyl phosphate => MurAc(oyl-L-Ala-D-gamma-Glu-L-Lys-D-Ala-D-Ala)-diphospho-undecaprenol. UDPMurNAc(oyl-L-Ala-D-gamma-Glu-L-Lys-D-Ala-D-Ala) + di-trans,poly-cis-Undecaprenyl phosphate <=> UMP + MurAc(oyl-L-Ala-D-gamma-Glu-L-Lys-D-Ala-D-Ala)-diphospho-undecaprenol (R05629, EC 2.7.8.13). Catalysed by phospho-N-acetylmuramoyl-pentapeptide-transferase: JCM7686_2546.
  MurAc(oyl-L-Ala-D-gamma-Glu-L-Lys-D-Ala-D-Ala)-diphospho-undecaprenol => Undecaprenyl-diphospho-N-acetylmuramoyl-(N-acetylglucosamine)-L-alanyl-gamma-D-glutamyl-L-lysyl-D-alanyl-D-alanine. MurAc(oyl-L-Ala-D-gamma-Glu-L-Lys-D-Ala-D-Ala)-diphospho-undecaprenol + UDP-N-acetyl-alpha-D-glucosamine <=> Undecaprenyl-diphospho-N-acetylmuramoyl-(N-acetylglucosamine)-L-alanyl-gamma-D-glutamyl-L-lysyl-D-alanyl-D-alanine + UDP (R05662, EC 2.4.1.227). Catalysed by UDP-N-acetylglucosamine--N-acetylmuramyl-(pentapeptide) pyrophosphoryl-undecaprenol N-acetylglucosamine transferase: JCM7686_0681.
  UDP-N-acetylmuramoyl-L-alanyl-D-glutamate => UDP-N-acetylmuramoyl-L-alanyl-gamma-D-glutamyl-meso-2,6-diaminopimelate. ATP + UDP-N-acetylmuramoyl-L-alanyl-D-glutamate + meso-2,6-Diaminoheptanedioate <=> ADP + Orthophosphate + UDP-N-acetylmuramoyl-L-alanyl-gamma-D-glutamyl-meso-2,6-diaminopimelate (R02788, EC 6.3.2.13). Catalysed by UDP-N-acetylmuramoyl-L-alanyl-D-glutamate--2,6-diaminopimelate ligase: JCM7686_2548.
  UDP-N-acetylmuramoyl-L-alanyl-gamma-D-glutamyl-meso-2,6-diaminopimelate + D-Alanyl-D-alanine => UDP-N-acetylmuramoyl-L-alanyl-D-glutamyl-6-carboxy-L-lysyl-D-alanyl-D-alanine. ATP + UDP-N-acetylmuramoyl-L-alanyl-gamma-D-glutamyl-meso-2,6-diaminopimelate + D-Alanyl-D-alanine <=> ADP + Orthophosphate + UDP-N-acetylmuramoyl-L-alanyl-D-glutamyl-6-carboxy-L-lysyl-D-alanyl-D-alanine (R04617, EC 6.3.2.10). Catalysed by UDP-N-acetylmuramoyl-tripeptide--D-alanyl-D-alanine ligase: JCM7686_2547.
  UDP-N-acetylmuramoyl-L-alanyl-D-glutamyl-6-carboxy-L-lysyl-D-alanyl-D-alanine + di-trans,poly-cis-Undecaprenyl phosphate => Undecaprenyl-diphospho-N-acetylmuramoyl-L-alanyl-D-glutamyl-meso-2,6-diaminopimeloyl-D-alanyl-D-alanine. UDP-N-acetylmuramoyl-L-alanyl-D-glutamyl-6-carboxy-L-lysyl-D-alanyl-D-alanine + di-trans,poly-cis-Undecaprenyl phosphate <=> UMP + Undecaprenyl-diphospho-N-acetylmuramoyl-L-alanyl-D-glutamyl-meso-2,6-diaminopimeloyl-D-alanyl-D-alanine (R05630, EC 2.7.8.13). Catalysed by phospho-N-acetylmuramoyl-pentapeptide-transferase: JCM7686_2546.
  Undecaprenyl-diphospho-N-acetylmuramoyl-L-alanyl-D-glutamyl-meso-2,6-diaminopimeloyl-D-alanyl-D-alanine => Undecaprenyl-diphospho-N-acetylmuramoyl-(N-acetylglucosamine)-L-alanyl-D-glutamyl-meso-2,6-diaminopimeloyl-D-alanyl-D-alanine. Undecaprenyl-diphospho-N-acetylmuramoyl-L-alanyl-D-glutamyl-meso-2,6-diaminopimeloyl-D-alanyl-D-alanine + UDP-N-acetyl-alpha-D-glucosamine <=> Undecaprenyl-diphospho-N-acetylmuramoyl-(N-acetylglucosamine)-L-alanyl-D-glutamyl-meso-2,6-diaminopimeloyl-D-alanyl-D-alanine + UDP (R05032, EC 2.4.1.227). Catalysed by UDP-N-acetylglucosamine--N-acetylmuramyl-(pentapeptide) pyrophosphoryl-undecaprenol N-acetylglucosamine transferase: JCM7686_0681.
  UDP-N-acetyl-3-(1-carboxyvinyl)-D-glucosamine => UDP-N-acetylmuramate. UDP-N-acetylmuramate + NADP+ <=> UDP-N-acetyl-3-(1-carboxyvinyl)-D-glucosamine + NADPH + H+ (R03192, EC 1.3.1.98). Catalysed by UDP-N-acetylmuramate dehydrogenase: JCM7686_0686.
  D-Alanine <=> D-Alanyl-D-alanine. ATP + 2 D-Alanine <=> ADP + Orthophosphate + D-Alanyl-D-alanine (R01150, EC 6.3.2.4). Catalysed by D-alanine-D-alanine ligase: JCM7686_0687.
  trans,trans-Farnesyl diphosphate => di-trans,poly-cis-Undecaprenyl diphosphate. trans,trans-Farnesyl diphosphate + 8 Isopentenyl diphosphate <=> di-trans,poly-cis-Undecaprenyl diphosphate + 8 Diphosphate (R06447, EC 2.5.1.31). Catalysed by undecaprenyl diphosphate synthase: JCM7686_1879.
  di-trans,poly-cis-Undecaprenyl diphosphate => di-trans,poly-cis-Undecaprenyl phosphate. di-trans,poly-cis-Undecaprenyl diphosphate + H2O <=> di-trans,poly-cis-Undecaprenyl phosphate + Orthophosphate (R05627, EC 3.6.1.27). Catalysed by undecaprenyl-diphosphatase: JCM7686_3017.

[Other genes on the map]
  JCM7686_3022: monofunctional biosynthetic peptidoglycan transglycosylase [K03814; EC 2.4.99.28]
  JCM7686_1348: penicillin-binding protein 1A [K05366; EC 2.4.99.28, 3.4.16.4]
  JCM7686_0443: penicillin-binding protein C [K05367; EC 2.4.99.28]
  JCM7686_1608: penicillin-binding protein 2 [K05515; EC 3.4.16.4]
  JCM7686_2549: cell division protein FtsI (penicillin-binding protein 3) [K03587; EC 3.4.16.4]
  JCM7686_0752: D-alanyl-D-alanine carboxypeptidase [K07258; EC 3.4.16.4]
  JCM7686_2272: D-alanyl-D-alanine carboxypeptidase/D-alanyl-D-alanine-endopeptidase (penicillin-binding protein 4) [K07259; EC 3.4.16.4, 3.4.21.-]
